Clusters of the STRING functional association network
Organism: Streptomyces sclerotialus
Each line gives the genes, then the name.

GCA_000720555_01530; GCA_000720555_04158; GCA_000720555_04894; GCA_000720555_04934; GCA_000720555_05637; GCA_000720555_05638; GCA_000720555_05639; GCA_000720555_05640; GCA_000720555_05641; GCA_000720555_05642; GCA_000720555_05645; GCA_000720555_05646 -> Mixed, incl. Pantothenate metabolic process, and Pantothenate kinase activity
GCA_000720555_04158; GCA_000720555_04934; GCA_000720555_05642; GCA_000720555_05645; GCA_000720555_05646 -> Pantothenate biosynthesis, and Pantothenate kinase activity
GCA_000720555_05637; GCA_000720555_05638; GCA_000720555_05639; GCA_000720555_05640; GCA_000720555_05641 -> Mixed, incl. Lsr2 , and Acetyltransferase (GNAT) domain
GCA_000720555_01560; GCA_000720555_03038; GCA_000720555_03686; GCA_000720555_04152; GCA_000720555_04734; GCA_000720555_05485; GCA_000720555_05643; GCA_000720555_05644 -> NAD biosynthetic process, and Carbohydrate derivative transmembrane transporter activity
GCA_000720555_01558; GCA_000720555_01559; GCA_000720555_01561; GCA_000720555_01562; GCA_000720555_03070; GCA_000720555_03300; GCA_000720555_03631; GCA_000720555_04778; GCA_000720555_05661; GCA_000720555_05662; GCA_000720555_05664; GCA_000720555_05667; GCA_000720555_05744; GCA_000720555_05891; GCA_000720555_07014 -> Folic acid-containing compound biosynthetic process, and Riboflavin metabolic process
GCA_000720555_01558; GCA_000720555_01559; GCA_000720555_01561; GCA_000720555_01562; GCA_000720555_05744 -> Riboflavin biosynthesis, and 5-amino-6-(5-phosphoribosylamino)uracil reductase activity
GCA_000720555_04778; GCA_000720555_05661; GCA_000720555_05662; GCA_000720555_05664; GCA_000720555_05667 -> Folate biosynthesis, and Diol metabolic process
GCA_000720555_00097; GCA_000720555_00098; GCA_000720555_00099; GCA_000720555_00100; GCA_000720555_00102 -> Mixed, incl. Glycine biosynthetic process from serine, and Beta-eliminating lyase
GCA_000720555_01374; GCA_000720555_01379; GCA_000720555_01380; GCA_000720555_01569; GCA_000720555_03596; GCA_000720555_04684; GCA_000720555_04685; GCA_000720555_04686; GCA_000720555_06629; GCA_000720555_06630; GCA_000720555_06631; GCA_000720555_06632 -> Mixed, incl. CTP salvage, and Helicase conserved C-terminal domain
GCA_000720555_01569; GCA_000720555_03596; GCA_000720555_04684; GCA_000720555_06629; GCA_000720555_06630; GCA_000720555_06631; GCA_000720555_06632 -> Mixed, incl. CTP salvage, and D-isomer specific 2-hydroxyacid dehydrogenase, NAD binding domain
GCA_000720555_01374; GCA_000720555_01379; GCA_000720555_01380; GCA_000720555_04685; GCA_000720555_04686 -> Helicase conserved C-terminal domain, and SWIM zinc finger
GCA_000720555_03015; GCA_000720555_03055; GCA_000720555_04905; GCA_000720555_04908; GCA_000720555_04917; GCA_000720555_04919; GCA_000720555_04928; GCA_000720555_04931 -> Small ribosomal subunit, and Cytoplasmic translation
GCA_000720555_00020; GCA_000720555_00084; GCA_000720555_00085; GCA_000720555_00086; GCA_000720555_00088; GCA_000720555_00092; GCA_000720555_00094; GCA_000720555_00101; GCA_000720555_00192; GCA_000720555_00393; GCA_000720555_00394; GCA_000720555_00606; GCA_000720555_00607; GCA_000720555_00744; GCA_000720555_00902; GCA_000720555_00903; GCA_000720555_00977; GCA_000720555_01177; GCA_000720555_01609; GCA_000720555_01610; GCA_000720555_01734; GCA_000720555_01750; GCA_000720555_01751; GCA_000720555_01752; GCA_000720555_02453; GCA_000720555_02454; GCA_000720555_02456; GCA_000720555_02458; GCA_000720555_02459; GCA_000720555_02469; GCA_000720555_02771; GCA_000720555_02772; GCA_000720555_02773; GCA_000720555_02778; GCA_000720555_02779; GCA_000720555_02780; GCA_000720555_02781; GCA_000720555_02782; GCA_000720555_03151; GCA_000720555_03481; GCA_000720555_03482; GCA_000720555_03483; GCA_000720555_04054; GCA_000720555_04060; GCA_000720555_04069; GCA_000720555_04381; GCA_000720555_04866; GCA_000720555_05905; GCA_000720555_06001; GCA_000720555_06330; GCA_000720555_06331; GCA_000720555_07037; GCA_000720555_07048; GCA_000720555_07049; GCA_000720555_07052 -> Phosphopantetheine, and 4-phosphopantetheinyl transferase superfamily
GCA_000720555_00084; GCA_000720555_00085; GCA_000720555_00086; GCA_000720555_00088; GCA_000720555_00092; GCA_000720555_00094; GCA_000720555_00101; GCA_000720555_00192; GCA_000720555_00393; GCA_000720555_00394; GCA_000720555_00606; GCA_000720555_00902; GCA_000720555_00903; GCA_000720555_01177; GCA_000720555_01609; GCA_000720555_01610; GCA_000720555_01750; GCA_000720555_01751; GCA_000720555_01752; GCA_000720555_02453; GCA_000720555_02456; GCA_000720555_02458; GCA_000720555_02459; GCA_000720555_02469; GCA_000720555_02772; GCA_000720555_02773; GCA_000720555_02778; GCA_000720555_02779; GCA_000720555_02780; GCA_000720555_02782; GCA_000720555_03481; GCA_000720555_03482; GCA_000720555_03483; GCA_000720555_04054; GCA_000720555_04069; GCA_000720555_04381; GCA_000720555_05905; GCA_000720555_06001; GCA_000720555_06330; GCA_000720555_06331; GCA_000720555_07037; GCA_000720555_07048; GCA_000720555_07049; GCA_000720555_07052 -> Phosphopantetheine, and 4-phosphopantetheinyl transferase superfamily
GCA_000720555_00084; GCA_000720555_00085; GCA_000720555_00086; GCA_000720555_00088; GCA_000720555_00092; GCA_000720555_00094; GCA_000720555_00101; GCA_000720555_00192; GCA_000720555_00394; GCA_000720555_00606; GCA_000720555_00902; GCA_000720555_00903; GCA_000720555_01177; GCA_000720555_01609; GCA_000720555_01610; GCA_000720555_01750; GCA_000720555_01751; GCA_000720555_01752; GCA_000720555_02453; GCA_000720555_02469; GCA_000720555_02773; GCA_000720555_02778; GCA_000720555_02779; GCA_000720555_02780; GCA_000720555_02782; GCA_000720555_03482; GCA_000720555_03483; GCA_000720555_04054; GCA_000720555_04069; GCA_000720555_04381; GCA_000720555_05905; GCA_000720555_06001; GCA_000720555_06330; GCA_000720555_06331; GCA_000720555_07037; GCA_000720555_07048; GCA_000720555_07049; GCA_000720555_07052 -> Phosphopantetheine, and 4-phosphopantetheinyl transferase superfamily
GCA_000720555_00084; GCA_000720555_00085; GCA_000720555_00086; GCA_000720555_00088; GCA_000720555_00092; GCA_000720555_00094; GCA_000720555_00101; GCA_000720555_00394; GCA_000720555_00606; GCA_000720555_00902; GCA_000720555_00903; GCA_000720555_01177; GCA_000720555_01609; GCA_000720555_01610; GCA_000720555_01750; GCA_000720555_01751; GCA_000720555_01752; GCA_000720555_02453; GCA_000720555_02469; GCA_000720555_02779; GCA_000720555_02780; GCA_000720555_02782; GCA_000720555_03482; GCA_000720555_03483; GCA_000720555_04054; GCA_000720555_05905; GCA_000720555_06001; GCA_000720555_06330; GCA_000720555_06331; GCA_000720555_07037; GCA_000720555_07048; GCA_000720555_07049; GCA_000720555_07052 -> Phosphopantetheine binding, and Condensation domain
GCA_000720555_00084; GCA_000720555_00085; GCA_000720555_00086; GCA_000720555_00088; GCA_000720555_00092; GCA_000720555_00094; GCA_000720555_00101; GCA_000720555_00394; GCA_000720555_00902; GCA_000720555_00903; GCA_000720555_01177; GCA_000720555_01609; GCA_000720555_01610; GCA_000720555_01750; GCA_000720555_01751; GCA_000720555_01752; GCA_000720555_02453; GCA_000720555_02469; GCA_000720555_02779; GCA_000720555_02780; GCA_000720555_02782; GCA_000720555_04054; GCA_000720555_05905; GCA_000720555_06001; GCA_000720555_06330; GCA_000720555_06331; GCA_000720555_07037 -> Phosphopantetheine binding, and Condensation domain
GCA_000720555_00092; GCA_000720555_00094; GCA_000720555_00101; GCA_000720555_00394; GCA_000720555_00902; GCA_000720555_00903; GCA_000720555_01177; GCA_000720555_01609; GCA_000720555_01610; GCA_000720555_01750; GCA_000720555_01752; GCA_000720555_02453; GCA_000720555_02779; GCA_000720555_02780; GCA_000720555_02782; GCA_000720555_06001; GCA_000720555_06330; GCA_000720555_06331; GCA_000720555_07037 -> Phosphopantetheine binding, and Condensation domain
GCA_000720555_00094; GCA_000720555_00101; GCA_000720555_00902; GCA_000720555_00903; GCA_000720555_01177; GCA_000720555_01609; GCA_000720555_01610; GCA_000720555_01752; GCA_000720555_02453; GCA_000720555_02779; GCA_000720555_02780; GCA_000720555_02782; GCA_000720555_06330; GCA_000720555_06331 -> Phosphopantetheine binding, and Condensation domain
GCA_000720555_00094; GCA_000720555_00903; GCA_000720555_01177; GCA_000720555_01610; GCA_000720555_01752; GCA_000720555_02780; GCA_000720555_06330; GCA_000720555_06331 -> Ketoacyl-synthetase C-terminal extension, and Condensation domain
GCA_000720555_00902; GCA_000720555_01609; GCA_000720555_02453; GCA_000720555_02779; GCA_000720555_02782 -> Mixed, incl. Polyketide synthase dehydratase, and Nitronate monooxygenase activity
GCA_000720555_00606; GCA_000720555_03482; GCA_000720555_03483; GCA_000720555_07048; GCA_000720555_07049; GCA_000720555_07052 -> Condensation domain, and MbtH-like protein
GCA_000720555_00744; GCA_000720555_01734; GCA_000720555_02454; GCA_000720555_02771; GCA_000720555_02781; GCA_000720555_03151; GCA_000720555_04060 -> Mixed, incl. Terpene biosynthetic process, and Cytochrome P450
GCA_000720555_00193; GCA_000720555_00194; GCA_000720555_00195; GCA_000720555_00197; GCA_000720555_00198; GCA_000720555_06327 -> Biosynthesis of siderophore group nonribosomal peptides, and MbtH-like protein
GCA_000720555_00632; GCA_000720555_00646; GCA_000720555_02617; GCA_000720555_02749; GCA_000720555_04843; GCA_000720555_06715; GCA_000720555_06716 -> Steroid degradation, and AMP-binding enzyme
GCA_000720555_03250; GCA_000720555_04918; GCA_000720555_04923; GCA_000720555_04926; GCA_000720555_04939; GCA_000720555_05684; GCA_000720555_06538; GCA_000720555_07007 -> Cytosolic small ribosomal subunit, and Cytosolic large ribosomal subunit
GCA_000720555_00415; GCA_000720555_00669; GCA_000720555_02133; GCA_000720555_02365; GCA_000720555_03476; GCA_000720555_03581; GCA_000720555_04015; GCA_000720555_04573; GCA_000720555_06228; GCA_000720555_06894 -> Mixed, incl. Terpene biosynthetic process, and Acid phosphatase homologues
GCA_000720555_00415; GCA_000720555_02365; GCA_000720555_03581; GCA_000720555_04573; GCA_000720555_06228 -> Mixed, incl. Steroid biosynthetic process, and Diacylglycerol kinase catalytic domain (presumed)
GCA_000720555_02204; GCA_000720555_02284; GCA_000720555_02878; GCA_000720555_03013; GCA_000720555_05021 -> Fatty acid biosynthesis
GCA_000720555_02452; GCA_000720555_02455; GCA_000720555_02461; GCA_000720555_02462; GCA_000720555_02463; GCA_000720555_02464; GCA_000720555_02465; GCA_000720555_02466; GCA_000720555_02467; GCA_000720555_02473; GCA_000720555_03579 -> Mostly uncharacterized, incl. Multicopper oxidase, and Beta-ketoacyl synthase
GCA_000720555_02462; GCA_000720555_02463; GCA_000720555_02464; GCA_000720555_02465; GCA_000720555_02466; GCA_000720555_02467 -> Mixed, incl. Thioesterase domain, and Fatty acid desaturase
GCA_000720555_00897; GCA_000720555_00898; GCA_000720555_00899; GCA_000720555_00900; GCA_000720555_00901 -> Mixed, incl. Thioesterase superfamily, and CoA-transferase family III
GCA_000720555_00309; GCA_000720555_00311; GCA_000720555_00356; GCA_000720555_00365; GCA_000720555_00659; GCA_000720555_00727; GCA_000720555_00748; GCA_000720555_00885; GCA_000720555_00887; GCA_000720555_01047; GCA_000720555_01125; GCA_000720555_01341; GCA_000720555_01342; GCA_000720555_01575; GCA_000720555_01776; GCA_000720555_01872; GCA_000720555_01987; GCA_000720555_01988; GCA_000720555_02322; GCA_000720555_02667; GCA_000720555_02767; GCA_000720555_03414; GCA_000720555_03445; GCA_000720555_03595; GCA_000720555_03958; GCA_000720555_03984; GCA_000720555_04208; GCA_000720555_04214; GCA_000720555_04295; GCA_000720555_04296; GCA_000720555_04298; GCA_000720555_04560; GCA_000720555_04561; GCA_000720555_04878; GCA_000720555_05023; GCA_000720555_05024; GCA_000720555_05114; GCA_000720555_05200; GCA_000720555_05255; GCA_000720555_05272; GCA_000720555_05359; GCA_000720555_05365; GCA_000720555_05426; GCA_000720555_05763; GCA_000720555_05824; GCA_000720555_05934; GCA_000720555_05943; GCA_000720555_05946; GCA_000720555_06242; GCA_000720555_06458; GCA_000720555_06459; GCA_000720555_06815; GCA_000720555_07133; GCA_000720555_07154; GCA_000720555_07173; GCA_000720555_07174; GCA_000720555_07177 -> Fatty acid biosynthesis, and KR domain
GCA_000720555_00309; GCA_000720555_00311; GCA_000720555_00885; GCA_000720555_00887; GCA_000720555_01047; GCA_000720555_01341; GCA_000720555_01342; GCA_000720555_01776; GCA_000720555_01987; GCA_000720555_03595; GCA_000720555_04208; GCA_000720555_04214; GCA_000720555_04295; GCA_000720555_04296; GCA_000720555_04298; GCA_000720555_04560; GCA_000720555_04561; GCA_000720555_05023; GCA_000720555_05024; GCA_000720555_05255; GCA_000720555_05272; GCA_000720555_05359; GCA_000720555_05426; GCA_000720555_05934; GCA_000720555_05943; GCA_000720555_05946; GCA_000720555_06458; GCA_000720555_06459; GCA_000720555_06815; GCA_000720555_07133 -> Fatty acid biosynthesis, and Carboxyl transferase domain
GCA_000720555_00885; GCA_000720555_00887; GCA_000720555_01987; GCA_000720555_03595; GCA_000720555_04208; GCA_000720555_04214; GCA_000720555_04295; GCA_000720555_04296; GCA_000720555_04298; GCA_000720555_04560; GCA_000720555_04561; GCA_000720555_05023; GCA_000720555_05024; GCA_000720555_05255; GCA_000720555_05272; GCA_000720555_05359; GCA_000720555_05943 -> Fatty acid synthase activity, and Biotin metabolism
